AGORA2 Clostridium phoceensis DSM 100334: Fatty acid synthesis
Organism: Clostridium phoceensis DSM 100334
53 reactions and 9 genes.

1. 12-methyl-3-hydroxy-tetra-decanoyl-ACP hydro-lyase (3HAD12M14), EC 4.2.1.59
   12-methyl-3-hydroxy-tetra-decanoyl-ACP → 12-methyl-trans-tetra-dec-2-enoyl-ACP + H2O  (cytosol)
   Genes: BN1969_RS03135

2. 13-methyl-3-hydroxy-tetra-decanoyl-ACP hydro-lyase (3HAD13M14), EC 4.2.1.59
   13-methyl-3-hydroxy-tetra-decanoyl-ACP → 13-methyl-trans-tetra-dec-2-enoyl-ACP + H2O  (cytosol)
   Genes: BN1969_RS03135

3. 3-hydroxyacyl-[acyl-carrier-protein] dehydratase (n-C14:1) (3HAD141), EC 4.2.1.59
   (R)-3-hydroxy-cis-myristol-7-eoyl-[acyl-carrier protein] → H2O + trans-3-cis-7-myristoleoyl-[acyl-carrier protein]  (cytosol)
   Genes: BN1969_RS03135

4. 3-hydroxyacyl-[acyl-carrier-protein] dehydratase (n-C18:1) (3HAD181), EC 4.2.1.59
   (R)-3-hydroxy-cis-vacc-11-enoyl-[acyl-carrier protein] → H2O + trans-3-cis-11-vacceoyl-[acyl-carrier protein]  (cytosol)
   Genes: BN1969_RS03135

5. 6-methyl-3-hydroxy-octanoyl-ACP hydro-lyase (3HAD6M8), EC 4.2.1.59
   6-methyl-3-hydroxy-octanoyl-ACP → 6-methyl-trans-oct-2-enoyl-ACP + H2O  (cytosol)
   Genes: BN1969_RS03135

6. 7-methyl-3-hydroxy-octanoyl-ACP hydro-lyase (3HAD7M8), EC 4.2.1.59
   7-methyl-3-hydroxy-octanoyl-ACP → 7-methyl-trans-oct-2-enoyl-ACP + H2O  (cytosol)
   Genes: BN1969_RS03135

7. 9-methyl-3-hydroxy-decanoyl-ACP hydro-lyase (3HAD9M10), EC 4.2.1.59
   9-methyl-3-hydroxy-decanoyl-ACP → 9-methyl-trans-dec-2-enoyl-ACP + H2O  (cytosol)
   Genes: BN1969_RS03135

8. enoyl-[acyl-carrier-protein] reductase (NADH) (n-C10:0) (EAR100x), EC 1.3.1.9
   H+ + NADH + trans-Dec-2-enoyl-[acyl-carrier protein] → Decanoyl-ACP (n-C10:0ACP) + NAD+  (cytosol)
   Genes: BN1969_RS03160

9. 3-oxoacyl-[acyl-carrier-protein] synthase (n-C12:0) (3OAS120), EC 2.3.1.41
   Decanoyl-ACP (n-C10:0ACP) + H+ + Malonyl-[acyl-carrier protein] → 3-Oxododecanoyl-[acyl-carrier protein] + acyl carrier protein + CO2  (cytosol)
   Genes: BN1969_RS03140

10. 3-oxoacyl-[acyl-carrier-protein] reductase (n-C12:0) (3OAR120), EC 1.1.1.100
   3-Oxododecanoyl-[acyl-carrier protein] + H+ + NADPH ⇌ (R)-3-Hydroxydodecanoyl-[acyl-carrier protein] + NADP+  (cytosol)
   Genes: BN1969_RS03145

11. 3-hydroxyacyl-[acyl-carrier-protein] dehydratase (n-C12:0) (3HAD120), EC 4.2.1.59
   (R)-3-Hydroxydodecanoyl-[acyl-carrier protein] → H2O + trans-Dodec-2-enoyl-[acyl-carrier protein]  (cytosol)
   Genes: BN1969_RS03135

12. enoyl-[acyl-carrier-protein] reductase (NADH) (n-C12:0) (EAR120x), EC 1.3.1.9
   H+ + NADH + trans-Dodec-2-enoyl-[acyl-carrier protein] → Dodecanoyl-ACP (n-C12:0ACP) + NAD+  (cytosol)
   Genes: BN1969_RS03160

13. 3-oxoacyl-[acyl-carrier-protein] synthase (n-C14:0) (3OAS140), EC 2.3.1.41
   Dodecanoyl-ACP (n-C12:0ACP) + H+ + Malonyl-[acyl-carrier protein] → 3-Oxotetradecanoyl-[acyl-carrier protein] + acyl carrier protein + CO2  (cytosol)
   Genes: BN1969_RS03140

14. 3-oxoacyl-[acyl-carrier-protein] reductase (n-C14:0) (3OAR140), EC 1.1.1.100
   3-Oxotetradecanoyl-[acyl-carrier protein] + H+ + NADPH ⇌ (R)-3-Hydroxytetradecanoyl-[acyl-carrier protein] + NADP+  (cytosol)
   Genes: BN1969_RS03145

15. 3-hydroxyacyl-[acyl-carrier-protein] dehydratase (n-C14:0) (3HAD140), EC 4.2.1.59
   (R)-3-Hydroxytetradecanoyl-[acyl-carrier protein] → H2O + trans-Tetradec-2-enoyl-[acyl-carrier protein]  (cytosol)
   Genes: BN1969_RS03135

16. enoyl-[acyl-carrier-protein] reductase (NADH) (n-C14:0) (EAR140x), EC 1.3.1.9
   H+ + NADH + trans-Tetradec-2-enoyl-[acyl-carrier protein] → Myristoyl-ACP (n-C14:0ACP) + NAD+  (cytosol)
   Genes: BN1969_RS03160

17. 3-oxoacyl-[acyl-carrier-protein] synthase (n-C16:0) (3OAS160), EC 2.3.1.41
   H+ + Malonyl-[acyl-carrier protein] + Myristoyl-ACP (n-C14:0ACP) → 3-Oxohexadecanoyl-[acyl-carrier protein] + acyl carrier protein + CO2  (cytosol)
   Genes: BN1969_RS03140

18. 3-oxoacyl-[acyl-carrier-protein] reductase (n-C16:0) (3OAR160), EC 1.1.1.100
   3-Oxohexadecanoyl-[acyl-carrier protein] + H+ + NADPH ⇌ R-3-hydroxypalmitoyl-[acyl-carrier protein] + NADP+  (cytosol)
   Genes: BN1969_RS03145

19. acyl-[acyl-carrier-protein] synthetase  (n-C14:1) (AACPS2), EC 6.2.1.20
   acyl carrier protein + ATP + tetradecenoate (n-C14:1) → AMP + Diphosphate + cis-tetradec-7-enoyl-[acyl-carrier protein] (n-C14:1)  (cytosol)
   Genes: BN1969_RS03190 or BN1969_RS08555

20. acyl-[acyl-carrier-protein] synthetase  (n-C16:1) (AACPS4)
   acyl carrier protein + ATP + Hexadecenoate (n-C16:1) → AMP + cis-hexadec-9-enoyl-[acyl-carrier protein] (n-C16:1) + Diphosphate  (cytosol)
   Genes: BN1969_RS03190 or BN1969_RS08555

21. acyl-[acyl-carrier-protein] synthetase  (n-C12:0) (AACPS7), EC 6.2.1.20
   acyl carrier protein + ATP + laurate → AMP + Dodecanoyl-ACP (n-C12:0ACP) + Diphosphate  (cytosol)
   Genes: BN1969_RS03190 or BN1969_RS08555

22. acyl-[acyl-carrier-protein] synthetase  (n-C10:0) (AACPS8), EC 6.2.1.20
   acyl carrier protein + ATP + Decanoate (n-C10:0) → AMP + Decanoyl-ACP (n-C10:0ACP) + Diphosphate  (cytosol)
   Genes: BN1969_RS08555 or BN1969_RS03190

23. enoyl-[acyl-carrier-protein] reductase (NADH) (n-C16:0) (EAR160x), EC 1.3.1.9
   H+ + NADH + trans-Hexadec-2-enoyl-[acyl-carrier protein] → NAD+ + Palmitoyl-ACP (n-C16:0ACP)  (cytosol)
   Genes: BN1969_RS03160

24. 3-oxoacyl-[acyl-carrier-protein] synthase (n-C18:0) (3OAS180), EC 2.3.1.41
   H+ + Malonyl-[acyl-carrier protein] + Palmitoyl-ACP (n-C16:0ACP) → 3-Oxooctadecanoyl-[acyl-carrier protein] + acyl carrier protein + CO2  (cytosol)
   Genes: BN1969_RS03140

25. 3-oxoacyl-[acyl-carrier-protein] reductase (n-C18:0) (3OAR180), EC 1.1.1.100
   3-Oxooctadecanoyl-[acyl-carrier protein] + H+ + NADPH ⇌ (R)-3-Hydroxyoctadecanoyl-[acyl-carrier protein] + NADP+  (cytosol)
   Genes: BN1969_RS03145

26. 3-hydroxyacyl-[acyl-carrier-protein] dehydratase (n-C18:0) (3HAD180), EC 4.2.1.59
   (R)-3-Hydroxyoctadecanoyl-[acyl-carrier protein] → H2O + trans-octadec-2-enoyl-[acyl-carrier protein]  (cytosol)
   Genes: BN1969_RS03135

27. enoyl-[acyl-carrier-protein] reductase (NADH) (n-C18:0) (EAR180x), EC 1.3.1.9
   H+ + NADH + trans-octadec-2-enoyl-[acyl-carrier protein] → NAD+ + Octadecanoyl-ACP (n-C18:0ACP)  (cytosol)
   Genes: BN1969_RS03160

28. 3-hydroxyacyl-CoA ((R)-3-hydroxybutanoyl-CoA) (ECOAH1R), EC 4.2.1.55
   (R)-3-hydroxybutanoyl-CoA(4-) ⇌ crotonoyl-CoA(4-) + H2O  (cytosol)
   Genes: BN1969_RS15670

29. Fatty-Acid- Coenzyme A Ligase (Tetradecanoate) (FACOAL140i), EC 6.2.1.3
   ATP + CoA + tetradecanoate (n-C14:0) → AMP + Diphosphate + Tetradecanoyl-CoA (n-C14:0CoA)  (cytosol)
   Genes: BN1969_RS09805 or BN1969_RS14635

30. C160 Fatty Acid Activation (FACOAL160i), EC 6.2.1.3
   ATP + CoA + Hexadecanoate (n-C16:0) → AMP + Palmitoyl-CoA (n-C16:0CoA) + Diphosphate  (cytosol)
   Genes: BN1969_RS09805 or BN1969_RS14635

31. Fatty-Acid- Coenzyme A Ligase (Hexadecenoate) (FACOAL161)
   ATP + CoA + Hexadecenoate (n-C16:1) ⇌ AMP + Hexadecenoyl-CoA (n-C16:1CoA) + Diphosphate  (cytosol)
   Genes: BN1969_RS14635 or BN1969_RS09805

32. C180 Fatty Acid Activation (FACOAL180i), EC 6.2.1.3
   ATP + CoA + octadecanoate (n-C18:0) → AMP + Diphosphate + Stearoyl-CoA (n-C18:0CoA)  (cytosol)
   Genes: BN1969_RS14635 or BN1969_RS09805

33. C181 Fatty Acid Activation (FACOAL181i), EC 6.2.1.3
   ATP + CoA + octadecenoate (n-C18:1) → AMP + Octadecenoyl-CoA (n-C18:1CoA) + Diphosphate  (cytosol)
   Genes: BN1969_RS14635 or BN1969_RS09805

34. fatty-acid--CoA ligase (ANTEISO15) (FACOALAI15), EC 6.2.1.3
   ATP + CoA + Fatty acid (Anteiso-C15:0) ⇌ fa4coa,Anteiso-C15:0 CoA Anteisopentadecanoyl-CoA + AMP + Diphosphate  (cytosol)
   Genes: BN1969_RS14635 or BN1969_RS09805

35. fatty-acid--CoA ligase (ANTEISO17) (FACOALAI17), EC 6.2.1.3
   ATP + CoA + Fatty acid (Anteiso-C17:0) ⇌ fa12coa,Anteiso-C17:0 CoA Anteisoheptadecanoyl-CoA + AMP + Diphosphate  (cytosol)
   Genes: BN1969_RS14635 or BN1969_RS09805

36. fatty-acid--CoA ligase (ISO14) (FACOALI14), EC 6.2.1.3
   ATP + CoA + Fatty acid (Iso-C14:0) ⇌ AMP + fa1coa,Iso-C14:0 CoA Isotetradecanoyl-CoA + Diphosphate  (cytosol)
   Genes: BN1969_RS14635 or BN1969_RS09805

37. fatty-acid--CoA ligase (ISO15) (FACOALI15), EC 6.2.1.3
   ATP + CoA + Fatty acid (Iso-C15:0) ⇌ AMP + fa3coa,Iso-C15:0 CoA Isopentadecanoyl-CoA + Diphosphate  (cytosol)
   Genes: BN1969_RS09805 or BN1969_RS14635

38. fatty-acid--CoA ligase (ISO16) (FACOALI16), EC 6.2.1.3
   ATP + CoA + Fatty acid (iso-C16:0) ⇌ AMP + fa6coa,Iso-C16:0 CoA Isohexadecanoyl-CoA + Diphosphate  (cytosol)
   Genes: BN1969_RS09805 or BN1969_RS14635

39. fatty-acid--CoA ligase (ISO17) (FACOALI17), EC 6.2.1.3
   ATP + CoA + Fatty acid (Iso-C17:0) ⇌ AMP + fa11coa, Iso-C17:0 CoA Isoheptadecanoyl-CoA + Diphosphate  (cytosol)
   Genes: BN1969_RS14635 or BN1969_RS09805

40. beta-ketoacyl-ACP synthase (KAS14), EC 2.3.1.41
   Acetyl-ACP + H+ + Malonyl-[acyl-carrier protein] → acyl carrier protein + Acetoacetyl-ACP + CO2  (cytosol)
   Genes: BN1969_RS03140

41. 3-oxoacyl-[acyl-carrier-protein] reductase (n-C4:0) (3OAR40), EC 1.1.1.100
   Acetoacetyl-ACP + H+ + NADPH ⇌ (3R)-3-Hydroxyacyl-[acyl-carrier protein] + NADP+  (cytosol)
   Genes: BN1969_RS03145

42. 3-hydroxyacyl-[acyl-carrier-protein] dehydratase (n-C4:0) (3HAD40), EC 4.2.1.59
   (3R)-3-Hydroxyacyl-[acyl-carrier protein] → But-2-enoyl-[acyl-carrier protein] + H2O  (cytosol)
   Genes: BN1969_RS03135

43. enoyl-[acyl-carrier-protein] reductase (NADH) (n-C4:0) (EAR40x), EC 1.3.1.9
   But-2-enoyl-[acyl-carrier protein] + H+ + NADH → Butyryl-ACP (n-C4:0ACP) + NAD+  (cytosol)
   Genes: BN1969_RS03160

44. 3-oxoacyl-[acyl-carrier-protein] synthase (n-C6:0) (3OAS60), EC 2.3.1.41
   Butyryl-ACP (n-C4:0ACP) + H+ + Malonyl-[acyl-carrier protein] → 3-Oxohexanoyl-[acyl-carrier protein] + acyl carrier protein + CO2  (cytosol)
   Genes: BN1969_RS03140

45. 3-oxoacyl-[acyl-carrier-protein] reductase (n-C6:0) (3OAR60), EC 1.1.1.100
   3-Oxohexanoyl-[acyl-carrier protein] + H+ + NADPH ⇌ (R)-3-Hydroxyhexanoyl-[acyl-carrier protein] + NADP+  (cytosol)
   Genes: BN1969_RS03145

46. 3-hydroxyacyl-[acyl-carrier-protein] dehydratase (n-C6:0) (3HAD60), EC 4.2.1.59
   (R)-3-Hydroxyhexanoyl-[acyl-carrier protein] → H2O + trans-Hex-2-enoyl-[acyl-carrier protein]  (cytosol)
   Genes: BN1969_RS03135

47. enoyl-[acyl-carrier-protein] reductase (NADH) (n-C6:0) (EAR60x), EC 1.3.1.9
   H+ + NADH + trans-Hex-2-enoyl-[acyl-carrier protein] → Hexanoyl-ACP (n-C6:0ACP) + NAD+  (cytosol)
   Genes: BN1969_RS03160

48. 3-oxoacyl-[acyl-carrier-protein] synthase (n-C8:0) (3OAS80), EC 2.3.1.41
   H+ + Hexanoyl-ACP (n-C6:0ACP) + Malonyl-[acyl-carrier protein] → 3-Oxooctanoyl-[acyl-carrier protein] + acyl carrier protein + CO2  (cytosol)
   Genes: BN1969_RS03140

49. 3-oxoacyl-[acyl-carrier-protein] reductase (n-C8:0) (3OAR80), EC 1.1.1.100
   3-Oxooctanoyl-[acyl-carrier protein] + H+ + NADPH ⇌ (R)-3-Hydroxyoctanoyl-[acyl-carrier protein] + NADP+  (cytosol)
   Genes: BN1969_RS03145

50. 3-hydroxyacyl-[acyl-carrier-protein] dehydratase (n-C8:0) (3HAD80), EC 4.2.1.59
   (R)-3-Hydroxyoctanoyl-[acyl-carrier protein] → H2O + trans-Oct-2-enoyl-[acyl-carrier protein]  (cytosol)
   Genes: BN1969_RS03135

51. enoyl-[acyl-carrier-protein] reductase (NADH) (n-C8:0) (EAR80x), EC 1.3.1.9
   H+ + NADH + trans-Oct-2-enoyl-[acyl-carrier protein] → NAD+ + Octanoyl-ACP (n-C8:0ACP)  (cytosol)
   Genes: BN1969_RS03160

52. 3-oxoacyl-[acyl-carrier-protein] synthase (n-C10:0) (3OAS100), EC 2.3.1.41
   H+ + Malonyl-[acyl-carrier protein] + Octanoyl-ACP (n-C8:0ACP) → 3-Oxodecanoyl-[acyl-carrier protein] + acyl carrier protein + CO2  (cytosol)
   Genes: BN1969_RS03140

53. 3-oxoacyl-[acyl-carrier-protein] reductase (n-C10:0) (3OAR100), EC 1.1.1.100
   3-Oxodecanoyl-[acyl-carrier protein] + H+ + NADPH ⇌ (R)-3-Hydroxydecanoyl-[acyl-carrier protein] + NADP+  (cytosol)
   Genes: BN1969_RS03145